EMBL GEMs Bordetella holmesii ATCC 51541: Methionine Metabolism
Organism: Bordetella holmesii ATCC 51541
15 reactions and 13 genes.
The model file names no subsystems; reactions are grouped by the subsystem or pathway that their identifiers have in BiGG, VMH, KEGG or MetaCyc, so a group may be only a fragment of its pathway.

- Acetyl-CoA + L-Homoserine ⇌ Coenzyme A + O Acetyl L homoserine in the cytosol. Homoserine O trans acetylase (EC 2.3.1.31), encoded by metW and metX.
- Hydrogen sulfide + O Acetyl L homoserine → Acetate + H+ + L-Homocysteine in the cytosol. O acetylhomoserine  thiol  lyase (EC 2.5.1.49), encoded by LK440_RS00760 or LK440_RS10895.
- S-Adenosyl-L-homocysteine + H2O ⇌ Adenosine + L-Homocysteine in the cytosol. Adenosylhomocysteinase (EC 3.3.1.1), encoded by ahcY.
- L-Homocysteine + L-Serine → L-Cystathionine + H2O in the cytosol. Cystathionine beta synthase (EC 4.2.1.22), no gene assigned.
- L-Cystathionine + H2O → L-Homocysteine + Ammonium + Pyruvate in the cytosol. Cystathionine b-lyase (EC 4.4.1.8), encoded by metC.
- S-Adenosyl-L-methionine + L-Homocysteine → S-Adenosyl-L-homocysteine + H+ + L-Methionine in the cytosol. Homocysteine S-methyltransferase (EC 2.1.1.10), no gene assigned.
- S-Adenosyl-L-homocysteine + H2O → Adenine + S-Ribosyl-L-homocysteine in the cytosol. S-adenosylhomocysteine nucleosidase (EC 3.2.2.9), encoded by LK440_RS17355.
- S-Adenosyl-L-methionine + Cytosine ⇌ S-Adenosyl-L-homocysteine + H+ + 5-Methylcytosine in the cytosol. Cytosine 5 methyltransferase (EC 2.1.1.37), no gene assigned.
- ATP + H2O + L-Methionine → S-Adenosyl-L-methionine + Phosphate + Diphosphate in the cytosol. Methionine adenosyltransferase (EC 2.5.1.6), encoded by metK.
- Hydrogen peroxide + L-Methionine → H2O + L-Methionine Sulfoxide in the cytosol. Methionine oxidation (spontaneous), spontaneous (no gene).
- L-Methionine Sulfoxide + Reduced thioredoxin → H2O + L-Methionine + Oxidized thioredoxin in the cytosol. L-methionine-S-oxide reductase (EC 1.8.4.14), encoded by msrA.
- Hydrogen peroxide + L-Methionine → H2O + L-methionine-R-sulfoxide in the cytosol. Methionine oxidation 2 (spontaneous), spontaneous (no gene).
- L-methionine-R-sulfoxide + Reduced thioredoxin → H2O + L-Methionine + Oxidized thioredoxin in the cytosol. L-methionine-R-sulfoxide reductase (EC 1.8.4.14), encoded by msrB or msrA or (msrB and trxA) or (msrB and trxA).
- 5-Methyltetrahydrofolate + L-Homocysteine → H+ + L-Methionine + 5,6,7,8-Tetrahydrofolate in the cytosol. Methionine synthase (EC 2.1.1.13), encoded by metE or metH.
- 5-Methyltetrahydrofolate + L-Homocysteine → L-Methionine + 5,6,7,8-Tetrahydrofolate in the cytosol. METS (EC 2.1.1.13), encoded by metE or metH.

Genes: ahcY, LK440_RS17355, LK440_RS00760, LK440_RS10895, metC, metW, metX, metK, metE, metH, msrA, msrB, trxA